EMBL GEMs Hymenobacter aerophilus DSM 13606: Methylglyoxal Metabolism
Organism: Hymenobacter aerophilus DSM 13606
3 reactions and 3 genes.
The model file names no subsystems; reactions are grouped by the subsystem or pathway that their identifiers have in BiGG, VMH, KEGG or MetaCyc, so a group may be only a fragment of its pathway.

- H2O + (R)-S-Lactoylglutathione => Reduced glutathione + H+ + D-Lactate in the cytosol. Hydroxyacylglutathione hydrolase (EC 3.1.2.6), encoded by WP_019949409.1.
- Dihydroxyacetone phosphate => Methylglyoxal + Phosphate in the cytosol. Methylglyoxal synthase (EC 4.2.3.3), encoded by WP_019948163.1 (can also be spontaneous).
- H+ + Methylglyoxal + NADPH => Acetol + NADP+ in the cytosol. Aldose reductase (methylglyoxal) (EC 1.1.1.-), encoded by WP_019948005.1.